A KEGG organism pathway
Organism: Natronobacterium gregoryi (Prokaryotes > Archaea > Methanobacteriota > Natronobacterium)
Projected from a reference pathway through KEGG orthologs, so not all of it need apply to this organism.

[Genes]
  Natgr_0889: translation elongation factor EF-1 alpha [K03231]
  Natgr_2849: GTPase [K03231]
  Natgr_1483: NMD protein affecting ribosome stability and mRNA decay [K07562]

This pathway is Nucleocytoplasmic transport - Natronobacterium gregoryi.
KEGG pathway nge03013
Class: Genetic Information Processing > Translation
